Organism: Aedoeadaptatus nemausensis. Proteins placed by automatic annotation (unreviewed entries).

Sub-pathway: D-glyceraldehyde 3-phosphate and acetaldehyde from 2-deoxy-alpha-D-ribose 1-phosphate
Step 2 of 2: deoxyribose-phosphate aldolase (EC 4.1.2.4). Genes: deoC (PEPNEM18_00272, A0A6V6XZ49)
  2-deoxy-D-ribose 5-phosphate = D-glyceraldehyde 3-phosphate + acetaldehyde [RHEA:12821]

Pathway: 2-deoxy-D-ribose 1-phosphate degradation (carbohydrate degradation) in Aedoeadaptatus nemausensis.
